Fructose and mannose metabolism - Yersinia pseudotuberculosis IP 31758 (serotype O:1b)
KEGG pathway ypi00051
Organism: Yersinia pseudotuberculosis IP 31758 (serotype O:1b) (Prokaryotes > Bacteria > Enterobacteria > Yersinia)
The steps and any description are KEGG's general ones. This genome's genes are matched to them by orthology.
Class: Metabolism > Carbohydrate metabolism

[GDP-Man biosynthesis, Fru-6P => GDP-Man (module M01000, complete in this genome)]
1) D-Fructose 6-phosphate <=> D-Mannose 6-phosphate. D-Mannose 6-phosphate <=> D-Fructose 6-phosphate (R00772, EC 5.3.1.8). Catalysed by mannose-6-phosphate isomerase: manA (YpsIP31758_1874).
2) D-Mannose 6-phosphate <=> D-Mannose 1-phosphate (R01818, EC 5.4.2.8). Catalysed by phosphomannomutase: manB2 (YpsIP31758_1525), manB1 (YpsIP31758_3037).
3) D-Mannose 1-phosphate => GDP-mannose. GTP + D-Mannose 1-phosphate <=> Diphosphate + GDP-mannose (R00885, EC 2.7.7.13). Catalysed by mannose-1-phosphate guanylyltransferase: manC (YpsIP31758_3039).

[GDP-L-Fuc biosynthesis, GDP-Man => GDP-L-Fuc (module M01016, complete in this genome)]
1) GDP-mannose => GDP-4-dehydro-6-deoxy-D-mannose. GDP-mannose <=> GDP-4-dehydro-6-deoxy-D-mannose + H2O (R00888, EC 4.2.1.47). Catalysed by GDPmannose 4,6-dehydratase: gmd (YpsIP31758_3041).
2) GDP-4-dehydro-6-deoxy-D-mannose => GDP-L-fucose. GDP-L-fucose + NADP+ <=> GDP-4-dehydro-6-deoxy-D-mannose + NADPH + H+ (R05692, EC 1.1.1.271). Catalysed by GDP-L-fucose synthase: fcl (YpsIP31758_3040).

[Further reactions]
  D-Fructose => D-Fructose 6-phosphate. ATP + D-Fructose <=> ADP + D-Fructose 6-phosphate (R00760, EC 2.7.1.4). Catalysed by fructokinase: YpsIP31758_3140.
  D-Fructose 6-phosphate => D-Fructose 1,6-bisphosphate. ATP + D-Fructose 6-phosphate <=> ADP + D-Fructose 1,6-bisphosphate (R00756, EC 2.7.1.11). Catalysed by 6-phosphofructokinase 1: pfkA (YpsIP31758_0089).
  D-Fructose 1,6-bisphosphate => D-Fructose 6-phosphate. D-Fructose 1,6-bisphosphate + H2O <=> D-Fructose 6-phosphate + Orthophosphate (R00762, EC 3.1.3.11). Catalysed by fructose-1,6-bisphosphatase II: glpX (YpsIP31758_0100); fructose-1,6-bisphosphatase I: fbp (YpsIP31758_3621).
  D-Fructose 1,6-bisphosphate <=> D-Glyceraldehyde 3-phosphate. D-Fructose 1,6-bisphosphate <=> Glycerone phosphate + D-Glyceraldehyde 3-phosphate (R01068, EC 4.1.2.13). Catalysed by fructose-bisphosphate aldolase, class II: fbaA (YpsIP31758_0850), YpsIP31758_4026.
  D-Glyceraldehyde 3-phosphate <=> Glycerone phosphate (R01015, EC 5.3.1.1). Catalysed by triosephosphate isomerase (TIM): tpiA (YpsIP31758_0096).
  D-Fructose 1-phosphate <=> Glycerone phosphate + D-Glyceraldehyde (R02568, EC 4.1.2.13). Catalysed by fructose-bisphosphate aldolase, class II: fbaA, YpsIP31758_4026.
  D-Fructose 1-phosphate => D-Fructose 1,6-bisphosphate. ATP + D-Fructose 1-phosphate <=> ADP + D-Fructose 1,6-bisphosphate (R13203, EC 2.7.1.56). Catalysed by 1-phosphofructokinase: fruK (YpsIP31758_2682).
  D-Fructose => D-Fructose 1-phosphate. Protein N(pi)-phospho-L-histidine + D-Fructose <=> Protein histidine + D-Fructose 1-phosphate (R03232, EC 2.7.1.202). Catalysed by fructose PTS system EIIBC or EIIC component: fruA (YpsIP31758_2681).
  D-Mannose => D-Mannose 6-phosphate. Protein N(pi)-phospho-L-histidine + D-Mannose <=> Protein histidine + D-Mannose 6-phosphate (R02630, EC 2.7.1.191). Catalysed by mannose PTS system EIIAB component: YpsIP31758_2368; mannose PTS system EIIC component: YpsIP31758_2369; mannose PTS system EIID component: YpsIP31758_2370.
  L-Rhamnose <=> L-Rhamnulose (R02437, EC 5.3.1.14). Catalysed by L-rhamnose isomerase: rhaA (YpsIP31758_3756).
  L-Rhamnulose => L-Rhamnulose 1-phosphate. ATP + L-Rhamnulose <=> ADP + L-Rhamnulose 1-phosphate (R03014, EC 2.7.1.5). Catalysed by rhamnulokinase: rhaB (YpsIP31758_3755).
  L-Rhamnulose 1-phosphate => (S)-Lactaldehyde + Glycerone phosphate. L-Rhamnulose 1-phosphate <=> Glycerone phosphate + (S)-Lactaldehyde (R02263, EC 4.1.2.19). Catalysed by rhamnulose-1-phosphate aldolase: rhaD (YpsIP31758_3757).
  2,4-Diketo-3-deoxy-L-fuconate => (S)-Lactate. 2,4-Diketo-3-deoxy-L-fuconate + H2O <=> (S)-Lactate + Pyruvate (R10691, EC 3.7.1.26). Catalysed by 2,4-didehydro-3-deoxy-L-rhamnonate hydrolase: YpsIP31758_2411.
  D-Sorbitol <=> D-Fructose. D-Sorbitol + NAD+ <=> D-Fructose + NADH + H+ (R00875, EC 1.1.1.-). Catalysed by galactitol 2-dehydrogenase / sorbitol dehydrogenase: YpsIP31758_2695.
  alpha-D-Glucose <=> D-Fructose (R00878, EC 5.3.1.5). Catalysed by xylose isomerase: xylA (YpsIP31758_4102).
  D-Allose 6-phosphate <=> D-Allulose 6-phosphate (R09030, EC 5.3.1.6). Catalysed by ribose 5-phosphate isomerase B: rpiB (YpsIP31758_3289).
  L-Fuconate => 2-Dehydro-3-deoxy-L-fuconate. L-Fuconate <=> 2-Dehydro-3-deoxy-L-fuconate + H2O (R03688, EC 4.2.1.68). Catalysed by L-fuconate dehydratase: YpsIP31758_2410.
  2-Dehydro-3-deoxy-L-fuconate => 2,4-Diketo-3-deoxy-L-fuconate. 2-Dehydro-3-deoxy-L-fuconate + NAD+ <=> 2,4-Diketo-3-deoxy-L-fuconate + NADH + H+ (R10690, EC 1.1.1.434). Catalysed by 2-dehydro-3-deoxy-L-fuconate 4-dehydrogenase: YpsIP31758_2412.
  D-Mannitol 1-phosphate <=> D-Fructose 6-phosphate. D-Mannitol 1-phosphate + NAD+ <=> D-Fructose 6-phosphate + NADH + H+ (R00758, EC 1.1.1.17). Catalysed by mannitol-1-phosphate 5-dehydrogenase: mtlD (YpsIP31758_4127).
  Mannitol <=> D-Fructose. Mannitol + NAD+ <=> D-Fructose + NADH + H+ (R00868, EC 1.1.1.11). Catalysed by D-arabinitol 4-dehydrogenase: YpsIP31758_1812.
  D-Mannitol 1-phosphate <=> Mannitol. D-Mannitol 1-phosphate + H2O <=> Mannitol + Orthophosphate (R02167, EC 3.1.3.22). Catalysed by mannitol-1-/sugar-/sorbitol-6-phosphatase: YpsIP31758_1446; mannitol-1-/sugar-/sorbitol-6-/2-deoxyglucose-6-phosphatase: YpsIP31758_1697.
  Mannitol => D-Mannitol 1-phosphate. Protein N(pi)-phospho-L-histidine + Mannitol <=> Protein histidine + D-Mannitol 1-phosphate (R02704, EC 2.7.1.197). Catalysed by mannitol PTS system EIICBA or EIICB component: mtlA (YpsIP31758_4128).

[Modules complete in this genome]
  GDP-L-Fuc biosynthesis, GDP-Man => GDP-L-Fuc (M01016)
  GDP-Man biosynthesis, Fru-6P => GDP-Man (M01000)
